Organism: Zostera marina
Source: MapMan bin assignment (PLAZA 5.0)

SOS3-SOS2 (3):
Zosma01g07720, Zosma01g22480, Zosma06g26240

Sodium:proton antiporter (1):
Zosma01g02820

Pyridoxal kinase (1):
Zosma05g32420

Regulatory factor (2):
Zosma01g25220, Zosma02g21120

MapMan bin: External stimuli response > salinity > SOS (Salt Overly Sensitive) signalling pathway
Identifier: 26.6.1
Parent bin: External stimuli response > salinity
Child terms with annotated genes: External stimuli response > salinity > SOS (Salt Overly Sensitive) signalling pathway > SOS3-SOS2 signalling (3); External stimuli response > salinity > SOS (Salt Overly Sensitive) signalling pathway > sodium:proton antiporter (SOS1) (1); External stimuli response > salinity > SOS (Salt Overly Sensitive) signalling pathway > pyridoxal kinase (SOS4/SNO1) (1); External stimuli response > salinity > SOS (Salt Overly Sensitive) signalling pathway > regulatory factor (SOS5) (2)
